Organism: Pannonibacter phragmitetus 31801, genome GCF_001484065.1 (Alphaproteobacteria); 6 of 9 orthologous groups of one pathway present.

- NadB, Aspartate oxidase (COG0029; EC 1.4.3.16): APZ00_RS00785 (WP_058897785.1, 550 aa)
  L-aspartate + O2 = iminosuccinate + H2O2
- NadA, Quinolinate synthase (COG0379; EC 2.5.1.72): APZ00_RS00780 (WP_099052066.1, 361 aa)
  iminosuccinate + dihydroxyacetone phosphate = quinolinate + phosphate + 2 H2O + H(+)
- NadC, Nicotinate-nucleotide pyrophosphorylase (COG0157; EC 2.4.2.19): APZ00_RS00790 (WP_058897786.1, 286 aa)
  nicotinate beta-D-ribonucleotide + CO2 + diphosphate = quinolinate + 5-phospho-alpha-D-ribose 1-diphosphate + 2 H(+)
- NadD, Nicotinate mononucleotide adenylyltransferase (COG1057; EC 2.7.7.18): APZ00_RS05800 (WP_058898333.1, 214 aa)
  nicotinate beta-D-ribonucleotide + ATP + H(+) = deamido-NAD(+) + diphosphate
- NadE, NAD+ synthase (COG0171; EC 6.3.1.5): APZ00_RS22620 (WP_058900299.1, 562 aa)
  deamido-NAD(+) + NH4(+) + ATP = AMP + diphosphate + NAD(+) + H(+)
- PncC, Nicotinamide mononucleotide deamidase (COG1546; EC 3.5.1.42): APZ00_RS18115 (WP_058899752.1, 164 aa)
  beta-nicotinamide D-ribonucleotide + H2O = nicotinate beta-D-ribonucleotide + NH4(+)
Not found in this genome: PncB (COG1488), NadR (COG1056), NadR3 (COG3172)

Pathway or system: NAD biosynthesis.
